Organism: Asparagus officinalis
Source: MapMan bin assignment (PLAZA 5.0)

Genes assigned to this bin (1):
- evm.TU.AsparagusV1_02.212.V1.1

MapMan bin: RNA processing > ribonuclease activities > RNA-dependent RNase P complex > component RPP30/POP2
Identifier: 16.6.3.2
Parent bin: RNA processing > ribonuclease activities > RNA-dependent RNase P complex
